# NRXN2
Organism: Bos taurus

Ligands in cell-cell communication lists:
ADGRL1 (Adhesion G protein-coupled receptor L1): listed by ConnectomeDB2025; inferred from the human pair; PMID 22262843
CBLN1 (Cerebellin-1): listed by ConnectomeDB2025; inferred from the human pair; PMID 36395107
CLSTN3 (Calsyntenin-3): listed by ConnectomeDB2025; inferred from the human pair; PMID 32434929
DAG1 (Dystroglycan 1): listed by ConnectomeDB2025; inferred from the human pair; PMID 11470830
LRRTM1 (Leucine-rich repeat transmembrane neuronal protein 1): listed by ConnectomeDB2025; inferred from the human pair; PMID 20519524
LRRTM2: listed by ConnectomeDB2025; inferred from the human pair; PMID 20519524, 21424692
NLGN1: listed by ConnectomeDB2025; inferred from the human pair; PMID 7736595, 8576240
NLGN2: listed by ConnectomeDB2025; inferred from the human pair; PMID 21424692, 8576240
NLGN3: listed by ConnectomeDB2025; inferred from the human pair; PMID 8576240
NXPH1 (Neurexophilin-1): listed by ConnectomeDB2025; inferred from the human pair; PMID 31566781, 9856994
NXPH3: listed by ConnectomeDB2025; inferred from the human pair; PMID 31566781, 9856994